One subsystem of AGORA2 Ruthenibacterium lactatiformans 585 1, a genome-scale metabolic model of Ruthenibacterium lactatiformans 585 1, version 2.01: 4 reactions and 4 genes.

- H2O + 1D-myo-inositol 1-phosphate(2-) => myo-inositol + phosphate in the cytosol. Myo-Inositol 1-Phosphatase (EC 3.1.3.25), encoded by TQ39_RS02145.
- myo-inositol + NAD+ => 2-Inosose + H+ + NADH in the cytosol. inositol 2 dehydrogenase (EC 1.1.1.18), encoded by TQ39_RS19325 or TQ39_RS11105 or TQ39_RS12500.
- H2O + 1D-myo-inositol 3-phosphate(2-) => myo-inositol + phosphate in the cytosol. Myo-Inositol 3-Phosphatase (EC 3.1.3.25), encoded by TQ39_RS02145.
- H2O + 1D-myo-inositol 4-phosphate(2-) => myo-inositol + phosphate in the cytosol. Myo-Inositol 4-Phosphatase (EC 3.1.3.25), encoded by TQ39_RS02145.

Subsystem: Inositol phosphate metabolism